Pathway: Nicotinate and nicotinamide metabolism - Streptomyces subrutilus
KEGG pathway ssub00760
Organism: Streptomyces subrutilus (Prokaryotes > Bacteria > Actinomycetota > Streptomyces)
The steps and any description are KEGG's general ones. This genome's genes are matched to them by orthology.
Class: Metabolism > Metabolism of cofactors and vitamins

## NAD biosynthesis, aspartate => quinolinate => NAD (module M00115, complete in this genome)
1. L-Aspartate => Iminoaspartate. L-Aspartate + Oxygen <=> Iminoaspartate + Hydrogen peroxide (R00481, EC 1.4.3.16). Catalysed by L-aspartate oxidase: CP968_15110.
2. Iminoaspartate => Quinolinate. Quinolinate + 2 H2O + Orthophosphate <=> Iminoaspartate + Glycerone phosphate (R04292, EC 2.5.1.72). Catalysed by quinolinate synthase: nadA (CP968_23885).
3. Quinolinate => Nicotinate D-ribonucleotide. Nicotinate D-ribonucleotide + Diphosphate + CO2 <=> Quinolinate + 5-Phospho-alpha-D-ribose 1-diphosphate (R03348, EC 2.4.2.19). Catalysed by nicotinate-nucleotide pyrophosphorylase (carboxylating): CP968_15115.
4. Nicotinate D-ribonucleotide <=> Deamino-NAD+. ATP + Nicotinate D-ribonucleotide <=> Diphosphate + Deamino-NAD+ (R03005, EC 2.7.7.1, 2.7.7.18). Catalysed by nicotinate-nucleotide adenylyltransferase: CP968_22250; HTH-type transcriptional regulator, transcriptional repressor of NAD biosynthesis genes: CP968_25775.
5. Deamino-NAD+ => NAD+. ATP + Deamino-NAD+ + Ammonia <=> AMP + Diphosphate + NAD+ (R00189, EC 6.3.1.5). Catalysed by NAD+ synthase: CP968_03995. Alternatively: ATP + Deamino-NAD+ + L-Glutamine + H2O <=> AMP + Diphosphate + NAD+ + L-Glutamate (R00257, EC 6.3.5.1). Catalysed by NAD+ synthase (glutamine-hydrolysing): CP968_23490.

## Further reactions
Succinate semialdehyde => Succinate. Succinate semialdehyde + NAD+ + H2O <=> Succinate + NADH + H+ (R00713, EC 1.2.1.16). Catalysed by succinate-semialdehyde dehydrogenase / glutarate-semialdehyde dehydrogenase: CP968_00960, CP968_06905, CP968_13610.
Succinate semialdehyde => Succinate. Succinate semialdehyde + NADP+ + H2O <=> Succinate + NADPH + H+ (R00714, EC 1.2.1.16, 1.2.1.79). Catalysed by succinate-semialdehyde dehydrogenase / glutarate-semialdehyde dehydrogenase: CP968_00960, CP968_06905, CP968_13610.
Nicotinate D-ribonucleotide <=> Nicotinate. Nicotinate D-ribonucleotide + Diphosphate + ADP + Orthophosphate <=> Nicotinate + 5-Phospho-alpha-D-ribose 1-diphosphate + ATP + H2O + H+ (R01724, EC 6.3.4.21). Catalysed by nicotinate phosphoribosyltransferase: CP968_20835.
Nicotinate D-ribonucleotide => Nicotinate D-ribonucleoside. Nicotinate D-ribonucleotide + H2O <=> Nicotinate D-ribonucleoside + Orthophosphate (R03346, EC 3.1.3.5). Catalysed by 5'-nucleotidase: CP968_18260; 5'-nucleotidase: CP968_21135; 5'-nucleotidase / UDP-sugar diphosphatase: CP968_07485.
Nicotinate D-ribonucleoside <=> Nicotinate. Nicotinate D-ribonucleoside + Orthophosphate <=> Nicotinate + alpha-D-Ribose 1-phosphate + H+ (R02295, EC 2.4.2.1). Catalysed by purine-nucleoside phosphorylase: CP968_13035.
Deamino-NAD+ => Nicotinate D-ribonucleotide. Deamino-NAD+ + H2O <=> AMP + Nicotinate D-ribonucleotide (R03004, EC 3.6.1.22). Catalysed by NAD+ diphosphatase: CP968_11905.
Nicotinamide => Nicotinate. Nicotinamide + H2O <=> Nicotinate + Ammonia (R01268, EC 3.5.1.19). Catalysed by nicotinamidase/pyrazinamidase: CP968_20830.
NAD+ => Nicotinamide D-ribonucleotide. NAD+ + H2O <=> AMP + Nicotinamide D-ribonucleotide (R00103, EC 3.6.1.22). Catalysed by NAD+ diphosphatase: CP968_11905.
Nicotinamide D-ribonucleotide <=> NAD+. ATP + Nicotinamide D-ribonucleotide <=> Diphosphate + NAD+ (R00137, EC 2.7.7.1, 2.7.7.18). Catalysed by nicotinate-nucleotide adenylyltransferase: CP968_22250; HTH-type transcriptional regulator, transcriptional repressor of NAD biosynthesis genes: CP968_25775.
NAD+ => NADP+. ATP + NAD+ <=> ADP + NADP+ (R00104, EC 2.7.1.23). Catalysed by NAD+ kinase: CP968_25695.
Nicotinamide D-ribonucleotide => Nicotinate D-ribonucleotide. Nicotinamide D-ribonucleotide + H2O <=> Nicotinate D-ribonucleotide + Ammonia (R02322, EC 3.5.1.42). Catalysed by nicotinamide-nucleotide amidase: CP968_09220.
Nicotinamide D-ribonucleotide => Nicotinamide-beta-riboside. Nicotinamide D-ribonucleotide + H2O <=> Nicotinamide-beta-riboside + Orthophosphate (R02323, EC 3.1.3.5). Catalysed by 5'-nucleotidase: CP968_18260; 5'-nucleotidase: CP968_21135; 5'-nucleotidase / UDP-sugar diphosphatase: CP968_07485.
Nicotinamide-beta-riboside <=> Nicotinamide. Nicotinamide-beta-riboside + Orthophosphate <=> Nicotinamide + alpha-D-Ribose 1-phosphate (R02294, EC 2.4.2.1). Catalysed by purine-nucleoside phosphorylase: CP968_13035.
Nicotinamide-beta-riboside => Nicotinamide D-ribonucleotide. ATP + Nicotinamide-beta-riboside <=> ADP + Nicotinamide D-ribonucleotide (R02324, EC 2.7.1.22). Catalysed by HTH-type transcriptional regulator, transcriptional repressor of NAD biosynthesis genes: CP968_25775.

## Modules complete in this genome
NAD biosynthesis, aspartate => quinolinate => NAD (M00115)
